A KEGG organism pathway
Organism: Kordia sp. SMS9 (Prokaryotes > Bacteria > Bacteroidota > Kordia)
Derived from the reference map by orthology, which does not show that the pathway is active here.

Reactions:
- 3-Chloro-2-methyldienelactone => 3-Chloro-2-methylmaleylacetate. 3-Chloro-2-methyldienelactone + H2O <=> 3-Chloro-2-methylmaleylacetate (R09220, EC 3.1.1.45). Catalysed by carboxymethylenebutenolidase: clcD (KORDIASMS9_02214).
- 2-Chloro-5-methyl-cis-dienelactone => 2-Chloro-5-methylmaleylacetate. 2-Chloro-5-methyl-cis-dienelactone + H2O <=> 2-Chloro-5-methylmaleylacetate (R09222, EC 3.1.1.45). Catalysed by carboxymethylenebutenolidase: clcD.

This pathway is Toluene degradation - Kordia sp. SMS9.
KEGG pathway kos00623
Class: Metabolism > Xenobiotics biodegradation and metabolism
